Organism: Olea europaea
Source: MapMan bin assignment (PLAZA 5.0)

Genes assigned to this bin (1):
- Oeu025037.1

MapMan bin: Lipid metabolism > glycerolipid biosynthesis > phosphatidate > lyso-glycerophospholipid acyltransferase
Identifier: 5.2.1.5
Parent bin: Lipid metabolism > glycerolipid biosynthesis > phosphatidate
